Coenzyme A biosynthesis in Catenibacillus scindens

Class: Cofactor biosynthesis. Proteins placed by automatic annotation (unreviewed entries).

Sub-pathway: CoA from (R)-pantothenate
Step 1 of 5: pantothenate kinase (EC 2.7.1.33). Genes: coaX (HNP82_000077, A0A7W8H7K4)
  (R)-pantothenate + ATP = (R)-4'-phosphopantothenate + ADP + H(+) [RHEA:16373]
Step 4 of 5: pantetheine-phosphate adenylyltransferase (EC 2.7.7.3). Genes: coaD (HNP82_002110, A0A7W8M626)
  (R)-4'-phosphopantetheine + ATP + H(+) = 3'-dephospho-CoA + diphosphate [RHEA:19801]
Step 5 of 5: dephospho-CoA kinase (EC 2.7.1.24). Genes: coaE (HNP82_000905, A0A7W8H8P0)
  3'-dephospho-CoA + ATP = ADP + CoA + H(+) [RHEA:18245]
